MapMan bin: Secondary metabolism > terpenoids > mevalonate pathway > isopentenyl diphosphate isomerase
Species: Digitaria exilis
Database: MapMan bin assignment (PLAZA 5.0)
Identifier: 9.1.1.7
Parent bin: Secondary metabolism > terpenoids > mevalonate pathway

Genes assigned to this bin (5):
Dexi2B01G0028200, Dexi2B01G0028190, DexiUA01G0008180, Dexi2A01G0029310, Dexi2A01G0029330
